1,4-dihydroxy-2-naphthoate biosynthesis in Eggerthella lenta DSM 2243

Class: Quinol/quinone metabolism. Proteins placed by automatic annotation (unreviewed entries).

Sub-pathway: 1,4-dihydroxy-2-naphthoate from chorismate
Step 2 of 7: 2-succinyl-5-enolpyruvyl-6-hydroxy-3-cyclohexene-1-carboxylic-acid synthase (EC 2.2.1.9). Genes: menD (Elen_2976, C8WNX4)
  isochorismate + 2-oxoglutarate + H(+) = 5-enolpyruvoyl-6-hydroxy-2-succinyl-cyclohex-3-ene-1-carboxylate + CO2 [RHEA:25593]
Step 3 of 7: 2-succinyl-6-hydroxy-2,4-cyclohexadiene-1-carboxylate synthase (EC 4.2.99.20). Genes: menH (Elen_2975, C8WNX3)
  5-enolpyruvoyl-6-hydroxy-2-succinyl-cyclohex-3-ene-1-carboxylate = (1R,6R)-6-hydroxy-2-succinyl-cyclohexa-2,4-diene-1-carboxylate + pyruvate [RHEA:25597]
Step 6 of 7: 1,4-dihydroxy-2-naphthoyl-CoA synthase (EC 4.1.3.36). Genes: menB (Elen_2972, C8WNX0)
  2-succinylbenzoyl-CoA + H(+) = 1,4-dihydroxy-2-naphthoyl-CoA + H2O [RHEA:26562]

Not placed at a step:
Other members. Genes: Elen_2971 (C8WNW9)
